Organism: Chryseobacterium elymi. Proteins placed by automatic annotation (unreviewed entries).

Sub-pathway: AMP from IMP
Step 1 of 2: adenylosuccinate synthase (EC 6.3.4.4). Genes: purA (DRF60_17260, A0A3D9D9D9), purA (DRF60_02365, A0A3D9DRG0)
  IMP + L-aspartate + GTP = N(6)-(1,2-dicarboxyethyl)-AMP + GDP + phosphate + 2 H(+) [RHEA:15753]
Step 2 of 2: adenylosuccinate lyase (EC 4.3.2.2). Genes: DRF60_03220 (A0A3D9DPS8)
  N(6)-(1,2-dicarboxyethyl)-AMP = fumarate + AMP [RHEA:16853]
  (2S)-2-[5-amino-1-(5-phospho-beta-D-ribosyl)imidazole-4-carboxamido]succinate = 5-amino-1-(5-phospho-beta-D-ribosyl)imidazole-4-carboxamide + fumarate [RHEA:23920]

Pathway: AMP biosynthesis via de novo pathway (purine metabolism) in Chryseobacterium elymi.
